GDP-alpha-D-mannose biosynthesis in Bifidobacterium dolichotidis

Class: Nucleotide-sugar biosynthesis. Proteins placed by automatic annotation (unreviewed entries).

Other members. Genes: D2E26_0437 (A0A430FSK8)
